L-methionine biosynthesis via de novo pathway in Virgibacillus salinus

Class: Amino-acid biosynthesis. Proteins placed by automatic annotation (unreviewed entries).

Sub-pathway: L-homoserine from L-aspartate
Step 1 of 3: aspartate kinase (EC 2.7.2.4). Genes: SAMN05216231_0918 (A0A1H0YXY1), SAMN05216231_1777 (A0A1H1BIM3), SAMN05216231_2081 (A0A1H1C5C8)
  L-aspartate + ATP = 4-phospho-L-aspartate + ADP [RHEA:23776]
Step 2 of 3: aspartate-semialdehyde dehydrogenase (EC 1.2.1.11). Genes: asd (SAMN05216231_2082, A0A1H1C5F9)
  L-aspartate 4-semialdehyde + phosphate + NADP(+) = 4-phospho-L-aspartate + NADPH + H(+) [RHEA:24284]
Step 3 of 3: homoserine dehydrogenase (EC 1.1.1.3). Genes: SAMN05216231_0502 (A0A1H0Y900), SAMN05216231_0919 (A0A1H0YYA4)
  L-homoserine + NADP(+) = L-aspartate 4-semialdehyde + NADPH + H(+) [RHEA:15761]

Sub-pathway: O-acetyl-L-homoserine from L-homoserine
Step 1 of 1: homoserine O-acetyltransferase (EC 2.3.1.31). Genes: metAA (SAMN05216231_3130, A0A1H1F149)
  L-homoserine + acetyl-CoA = O-acetyl-L-homoserine + CoA [RHEA:13701]
